Fatty acid biosynthesis - Furfurilactobacillus rossiae
KEGG pathway lros00061
Organism: Furfurilactobacillus rossiae (Prokaryotes > Bacteria > Bacilli > Furfurilactobacillus)
Projected from a reference pathway through KEGG orthologs, so not all of it need apply to this organism.
Only part of this genome's gene assignments is listed here.
Class: Metabolism > Lipid metabolism

## Reactions
- Acetoacetyl-[acp] <=> (3R)-3-Hydroxybutanoyl-[acyl-carrier protein]. (3R)-3-Hydroxybutanoyl-[acyl-carrier protein] + NADP+ <=> Acetoacetyl-[acp] + NADPH + H+ (R04533, EC 1.1.1.100). Catalysed by 3-oxoacyl-[acyl-carrier protein] reductase: LROSL1_0019.
- But-2-enoyl-[acyl-carrier protein] <=> Butyryl-[acp]. Butyryl-[acp] + NAD+ <=> But-2-enoyl-[acyl-carrier protein] + NADH + H+ (R04429, EC 1.3.1.9). Catalysed by enoyl-[acyl-carrier protein] reductase / trans-2-enoyl-CoA reductase (NAD+): LROSL1_1630.
- 3-Oxohexanoyl-[acp] <=> (3R)-3-Hydroxyhexanoyl-[acyl-carrier protein]. (3R)-3-Hydroxyhexanoyl-[acyl-carrier protein] + NADP+ <=> 3-Oxohexanoyl-[acp] + NADPH + H+ (R04953, EC 1.1.1.100). Catalysed by 3-oxoacyl-[acyl-carrier protein] reductase: LROSL1_0019.
- trans-Hex-2-enoyl-[acp] <=> Hexanoyl-[acp]. Hexanoyl-[acp] + NAD+ <=> trans-Hex-2-enoyl-[acp] + NADH + H+ (R04955, EC 1.3.1.9). Catalysed by enoyl-[acyl-carrier protein] reductase / trans-2-enoyl-CoA reductase (NAD+): LROSL1_1630.
- 3-Oxooctanoyl-[acp] <=> (3R)-3-Hydroxyoctanoyl-[acyl-carrier protein]. (3R)-3-Hydroxyoctanoyl-[acyl-carrier protein] + NADP+ <=> 3-Oxooctanoyl-[acp] + NADPH + H+ (R04536, EC 1.1.1.100). Catalysed by 3-oxoacyl-[acyl-carrier protein] reductase: LROSL1_0019.
- trans-Oct-2-enoyl-[acp] <=> Octanoyl-[acp]. Octanoyl-[acp] + NAD+ <=> trans-Oct-2-enoyl-[acp] + NADH + H+ (R04958, EC 1.3.1.9). Catalysed by enoyl-[acyl-carrier protein] reductase / trans-2-enoyl-CoA reductase (NAD+): LROSL1_1630.
- 3-Oxodecanoyl-[acp] <=> (3R)-3-Hydroxydecanoyl-[acyl-carrier protein]. (3R)-3-Hydroxydecanoyl-[acyl-carrier protein] + NADP+ <=> 3-Oxodecanoyl-[acp] + NADPH (R04534, EC 1.1.1.100). Catalysed by 3-oxoacyl-[acyl-carrier protein] reductase: LROSL1_0019.
- trans-Dec-2-enoyl-[acp] <=> Decanoyl-[acp]. Decanoyl-[acp] + NAD+ <=> trans-Dec-2-enoyl-[acp] + NADH + H+ (R04961, EC 1.3.1.9). Catalysed by enoyl-[acyl-carrier protein] reductase / trans-2-enoyl-CoA reductase (NAD+): LROSL1_1630.
- 3-Oxododecanoyl-[acp] <=> (3R)-3-Hydroxydodecanoyl-[acyl-carrier protein]. (3R)-3-Hydroxydodecanoyl-[acyl-carrier protein] + NADP+ <=> 3-Oxododecanoyl-[acp] + NADPH + H+ (R04964, EC 1.1.1.100). Catalysed by 3-oxoacyl-[acyl-carrier protein] reductase: LROSL1_0019.
- trans-Dodec-2-enoyl-[acp] <=> Dodecanoyl-[acyl-carrier protein]. Dodecanoyl-[acyl-carrier protein] + NAD+ <=> trans-Dodec-2-enoyl-[acp] + NADH + H+ (R04724, EC 1.3.1.9). Catalysed by enoyl-[acyl-carrier protein] reductase / trans-2-enoyl-CoA reductase (NAD+): LROSL1_1630.
- 3-Oxotetradecanoyl-[acp] <=> (3R)-3-Hydroxytetradecanoyl-[acyl-carrier protein]. (3R)-3-Hydroxytetradecanoyl-[acyl-carrier protein] + NADP+ <=> 3-Oxotetradecanoyl-[acp] + NADPH + H+ (R04566, EC 1.1.1.100). Catalysed by 3-oxoacyl-[acyl-carrier protein] reductase: LROSL1_0019.
- trans-Tetradec-2-enoyl-[acp] <=> Tetradecanoyl-[acp]. Tetradecanoyl-[acp] + NAD+ <=> trans-Tetradec-2-enoyl-[acp] + NADH + H+ (R04966, EC 1.3.1.9). Catalysed by enoyl-[acyl-carrier protein] reductase / trans-2-enoyl-CoA reductase (NAD+): LROSL1_1630.
- 3-Oxohexadecanoyl-[acp] <=> (3R)-3-Hydroxypalmitoyl-[acyl-carrier protein]. (3R)-3-Hydroxypalmitoyl-[acyl-carrier protein] + NADP+ <=> 3-Oxohexadecanoyl-[acp] + NADPH + H+ (R04543, EC 1.1.1.100). Catalysed by 3-oxoacyl-[acyl-carrier protein] reductase: LROSL1_0019.
- trans-Hexadec-2-enoyl-[acp] <=> Hexadecanoyl-[acp]. Hexadecanoyl-[acp] + NAD+ <=> trans-Hexadec-2-enoyl-[acp] + NADH + H+ (R04969, EC 1.3.1.9). Catalysed by enoyl-[acyl-carrier protein] reductase / trans-2-enoyl-CoA reductase (NAD+): LROSL1_1630.
- 3-Oxoacyl-[acyl-carrier protein] <=> (3R)-3-Hydroxyacyl-[acyl-carrier protein]. (3R)-3-Hydroxyacyl-[acyl-carrier protein] + NADP+ <=> 3-Oxoacyl-[acyl-carrier protein] + NADPH + H+ (R02767, EC 1.1.1.100). Catalysed by 3-oxoacyl-[acyl-carrier protein] reductase: LROSL1_0019.
- trans-2,3-Dehydroacyl-[acyl-carrier protein] <=> Acyl-[acyl-carrier protein]. Acyl-[acyl-carrier protein] + NAD+ <=> trans-2,3-Dehydroacyl-[acyl-carrier protein] + NADH + H+ (R01403, EC 1.3.1.9). Catalysed by enoyl-[acyl-carrier protein] reductase / trans-2-enoyl-CoA reductase (NAD+): LROSL1_1630.
- 3-Oxostearoyl-[acp] <=> (3R)-3-Hydroxyoctadecanoyl-[acyl-carrier protein]. 3-Oxostearoyl-[acp] + NADPH + H+ <=> (3R)-3-Hydroxyoctadecanoyl-[acyl-carrier protein] + NADP+ (R07763, EC 1.1.1.100). Catalysed by 3-oxoacyl-[acyl-carrier protein] reductase: LROSL1_0019.
